Pathway: Wnt signaling pathway - Equus caballus (horse)
KEGG pathway ecb04310
Organism: Equus caballus (horse) (Eukaryotes > Animals > Mammals > Perissodactyla)
The steps and any description are KEGG's general ones. This genome's genes are matched to them by orthology.
Class: Environmental Information Processing > Signal transduction

Wnt proteins are secreted morphogens that are required for basic developmental processes, such as cell-fate specification, progenitor-cell proliferation and the control of asymmetric cell division, in many different species and organs. There are at least three different Wnt pathways: the canonical pathway, the planar cell polarity (PCP) pathway and the Wnt/Ca2+ pathway. In the canonical Wnt pathway, the major effect of Wnt ligand binding to its receptor is the stabilization of cytoplasmic beta-catenin through inhibition of the bea-catenin degradation complex. Beta-catenin is then free to enter the nucleus and activate Wnt-regulated genes through its interaction with TCF (T-cell factor) family transcription factors and concomitant recruitment of coactivators. Planar cell polarity (PCP) signaling leads to the activation of the small GTPases RHOA (RAS homologue gene-family member A) and RAC1, which activate the stress kinase JNK (Jun N-terminal kinase) and ROCK (RHO-associated coiled-coil-containing protein kinase 1) and leads to remodelling of the cytoskeleton and changes in cell adhesion and motility. WNT-Ca2+ signalling is mediated through G proteins and phospholipases and leads to transient increases in cytoplasmic free calcium that subsequently activate the kinase PKC (protein kinase C) and CAMKII (calcium calmodulin mediated kinase II) and the phosphatase calcineurin.

[Interactions and regulation (reference wiring, genes placed by orthology)]
- RSPO1 group (RSPO1, RSPO2, RSPO3, RSPO4) is linked to LGR4/LGR5/LGR6 (relation type not given).
- RSPO1 group inhibits RNF43 and ZNRF3.
- ZNRF3 inhibits FZD2 group (FZD2, FZD3, FZD4, FZD5, FZD8, FZD6, FZD7, FZD1, FZD9, FZD10).
- FZD2 group acts indirectly on DVL2/DVL1/DVL3.
- DVL2/DVL1/DVL3 inhibits GSK3B.
- DVL2/DVL1/DVL3 binds CSNK2A2/CSNK2A1/CSNK2B.
- GSK3B binds FRAT1/FRAT2.
- GSK3B inhibits CTNNB1 by phosphorylation.
- FRAT1/FRAT2 binds DVL2/DVL1/DVL3.
- CTNNB1 activates TCF7 group (TCF7, TCF7L1, TCF7L2, LEF1).
- TCF7 group induces expression of MYC, JUN, FOSL1, CCND1/CCND2/CCND3, PPARD and MMP7.
- RNF43 inhibits FZD2 group.
- PORCN activates WNT2 group (WNT2, WNT2B, WNT3, WNT3A, WNT4, WNT5B, WNT5A, WNT6, WNT7B, WNT7A, WNT8B, WNT8A, WNT9A, WNT9B, WNT10B, WNT10A, WNT11, WNT16, WNT1, 111768287 [WNT7]).
- WNT2 group activates FZD2 group and LRP6/LRP5.
- LRP6/LRP5 binds FZD2 group.
- CER1 inhibits WNT2 group.
- NOTUM inhibits WNT2 group.
- SERPINF1 inhibits LRP6/LRP5.
- SFRP1 group (SFRP1, SFRP2, FRZB, SFRP4, SFRP5) inhibits WNT2 group and FZD2 group.
- CXXC4 inhibits DVL2/DVL1/DVL3.
- PRKACB/PRKACA binds PSEN1.
- PRKACB/PRKACA inhibits GSK3B.
- PRKACB/PRKACA phosphorylates CTNNB1.
- PSEN1 activates CTNNB1.
- CSNK1A1 binds AXIN1/AXIN2 and CTNNB1.
- AXIN1/AXIN2 binds CSNK1E, DVL2/DVL1/DVL3, GSK3B, APC/APC2 and CTNNB1.
- APC/APC2 binds CTNNB1 and DVL2/DVL1/DVL3.
- LZTS2 inhibits CTNNB1.
- MAP3K7 phosphorylates NLK.
- NLK inhibits TCF7 group by phosphorylation.
- CHD8 inhibits CTNNB1.
- RUVBL1 binds TCF7 group and CTNNB1.
- SMAD4 activates TCF7 group.
- EP300/CREBBP binds TCF7 group.
- WIF1 inhibits WNT2 group.
- DKK4/DKK2/DKK1 inhibits LRP6/LRP5.
- SOST inhibits LRP6/LRP5.
- BAMBI activates LRP6/LRP5 and FZD2 group by binding.
- BAMBI activates DVL2/DVL1/DVL3.
- APCDD1/APCDD1L inhibits WNT2 group and LRP6/LRP5.
- NKD2/NKD1 activates DVL2/DVL1/DVL3.
- NKD2/NKD1 inhibits DVL2/DVL1/DVL3.
- DVL2/DVL1/DVL3 acts indirectly on RAC1/RAC2/RAC3.
- DVL2/DVL1/DVL3 binds VANGL2/VANGL1 and PRICKLE2 group (PRICKLE2, PRICKLE1, PRICKLE3, PRICKLE4).
- PRICKLE2 group binds VANGL2/VANGL1.
- RAC1/RAC2/RAC3 activates MAPK8/MAPK10/MAPK9.
- SENP2 inhibits DVL2/DVL1/DVL3.
- TP53 acts indirectly on SIAH1.
- SIAH1 binds CACYBP and CTNNB1.
- CACYBP binds SKP1.
- SKP1 binds TBL1X/TBL1XR1.
- TBL1X/TBL1XR1 binds APC/APC2.
- TBL1X/TBL1XR1 ubiquitinates CTNNB1.
- APC/APC2 binds SKP1.
- FBXW11/BTRC ubiquitinates CTNNB1.
- FBXW11/BTRC binds SKP1.
- SKP1 binds CUL1.
- CUL1 binds RBX1.
- CTNNBIP1 inhibits CTNNB1.
- MCC inhibits CCAR2.
- CCAR2 inhibits SIRT1.
- SIRT1 inhibits CTNNB1.
- SOX17 inhibits TCF7 group.
- CTBP1/CTBP2 inhibits TCF7 group.
- TLE3 group (TLE3, TLE2, TLE6, TLE4, TLE7, 100061341 [GRO]) inhibits TCF7 group.
- CTNND2 inhibits TCF7 group.
- RHOA acts indirectly on MAPK8/MAPK10/MAPK9.
- RHOA dissociates from DAAM1/DAAM2.
- RHOA activates ROCK2.
- DAAM1/DAAM2 binds DVL2/DVL1/DVL3.
- WNT11 activates FZD2 group.
- FZD2 group binds GPC4, ROR1/ROR2 and RYK.
- INVS binds DVL2/DVL1/DVL3.
- WNT5B/WNT5A activates FZD2 group.
- FZD2 group acts indirectly on PLCB4 group (PLCB4, PLCB1, PLCB3, PLCB2).
- PLCB4 group is linked to CAMK2G group (CAMK2G, CAMK2A, CAMK2D, CAMK2B), PPP3CC group (PPP3CC, PPP3CA, PPP3CB, PPP3R1, PPP3R2) and PRKCA/PRKCB/PRKCG via Calcium cation.
- PPP3CC group dephosphorylates NFATC1 group (NFATC1, NFATC2, NFATC3, NFATC4).

[Genes]
- SMAD3 (100033845): mothers against decapentaplegic homolog 3 isoform X1 [K23605]
- SMAD4 (100033846): mothers against decapentaplegic homolog 4 [K04501]
- WNT3 (100049880): proto-oncogene Wnt-3 [K00312]
- RUVBL1 (100049886): ruvB-like 1 [K04499; EC 5.6.2.4]
- PRICKLE2 (100049951): prickle-like protein 2 isoform X4 [K04511]
- PRICKLE1 (100050052): prickle-like protein 1 [K04511]
- PSEN1 (100050164): presenilin-1 isoform X1 [K04505; EC 3.4.23.-]
- FZD4 (100050465): frizzled-4 [K02354]
- FZD2 (100050809): frizzled-2 [K02235]
- SFRP4 (100051069): secreted frizzled-related protein 4 [K02185]
- CCND2 (100051150): G1/S-specific cyclin-D2 [K10151]
- DAAM1 (100051203): disheveled-associated activator of morphogenesis 1 isoform X2 [K04512]
- CUL1 (100051217): cullin-1 [K03347]
- PLCB4 (100051485): 1-phosphatidylinositol 4,5-bisphosphate phosphodiesterase beta-4 isoform X1 [K05858; EC 3.1.4.11]
- PLCB1 (100051558): 1-phosphatidylinositol 4,5-bisphosphate phosphodiesterase beta-1 isoform X1 [K05858; EC 3.1.4.11]
- PORCN (100051598): protein-serine O-palmitoleoyltransferase porcupine isoform X2 [K00181; EC 2.3.1.250]
- WNT10B (100051649): protein Wnt-10b [K01357]
- MAPK8 (100051798): mitogen-activated protein kinase 8 isoform X1 [K04440; EC 2.7.11.24]
- FOSL1 (100051930): fos-related antigen 1 [K04502]
- CTBP1 (100052216): C-terminal-binding protein 1 isoform X3 [K04496; EC 1.1.1.428]
- LGR6 (100052322): leucine-rich repeat-containing G-protein coupled receptor 6 isoform X2 [K08399]
- TLE3 (100052464): transducin-like enhancer protein 3 isoform X11 [K04497]
- MAPK10 (100052608): mitogen-activated protein kinase 10 isoform X1 [K04440; EC 2.7.11.24]
- NFATC2 (100052657): nuclear factor of activated T-cells, cytoplasmic 2 isoform X4 [K17332]
- PRKACB (100052828): cAMP-dependent protein kinase catalytic subunit beta isoform X1 [K04345; EC 2.7.11.11]
- WNT7B (100053027): protein Wnt-7b isoform X1 [K00572]
- RHOA (100053343): transforming protein RhoA [K04513]
- PPARD (100053404): peroxisome proliferator-activated receptor delta [K04504]
- CELSR1 (100053508): cadherin EGF LAG seven-pass G-type receptor 1 isoform X1 [K04600]
- VANGL2 (100053765): vang-like protein 2 [K04510]
- NFATC3 (100053856): nuclear factor of activated T-cells, cytoplasmic 3 isoform X1 [K17333]
- TBL1X (100054115): F-box-like/WD repeat-containing protein TBL1X isoform X1 [K04508]
- DAAM2 (100054194): disheveled-associated activator of morphogenesis 2 isoform X2 [K04512]
- NFATC4 (100054213): nuclear factor of activated T-cells, cytoplasmic 4 isoform X1 [K17334]
- DKK4 (100054568): dickkopf-related protein 4 [K02165]
- INVS (100054700): inversin isoform X1 [K19626]
- RAC2 (100054701): ras-related C3 botulinum toxin substrate 2 isoform X2 [K07860]
- FZD3 (100054732): frizzled-3 [K02329]
- RAC3 (100054738): ras-related C3 botulinum toxin substrate 3 isoform X1 [K07861]
- RSPO1 (100054745): R-spondin-1 precursor [K19471]
- NOTUM (100054869): palmitoleoyl-protein carboxylesterase NOTUM [K19882; EC 3.1.1.98]
- CSNK1E (100055155): casein kinase I isoform X1 [K08960; EC 2.7.11.1]
- CTNNB1 (100055241): catenin beta-1 [K02105]
- PLCB3 (100055407): 1-phosphatidylinositol 4,5-bisphosphate phosphodiesterase beta-3 [K05858; EC 3.1.4.11]
- WNT7A (100055450): protein Wnt-7a [K00572]
- RBX1 (100055581): E3 ubiquitin-protein ligase RBX1 isoform X1 [K03868; EC 2.3.2.32]
- EP300 (100055626): histone acetyltransferase p300 isoform X2 [K04498; EC 2.3.1.48]
- APCDD1 (100055678): protein APCDD1 [K25812]
- SFRP1 (100055845): secreted frizzled-related protein 1 [K02166]
- WNT5B (100056017): protein Wnt-5b [K00444]
- WNT2 (100056092): protein Wnt-2 precursor [K00182]
- APCDD1L (100056293): protein APCDD1-like [K25812]
- FZD6 (100056351): frizzled-6 [K02376]
- RSPO2 (100056523): R-spondin-2 precursor [K23097]
- CTBP2 (100056830): C-terminal-binding protein 2 isoform X1 [K04496; EC 1.1.1.428]
- RNF43 (100057001): E3 ubiquitin-protein ligase RNF43 isoform X1 [K15694; EC 2.3.2.27]
- WIF1 (100057139): wnt inhibitory factor 1 [K01691]
- GPC4 (100057156): glypican-4 [K08110]
- PLCB2 (100057315): 1-phosphatidylinositol 4,5-bisphosphate phosphodiesterase beta-2 isoform X1 [K05858; EC 3.1.4.11]
- PPP3CC (100057357): serine/threonine-protein phosphatase 2B catalytic subunit gamma isoform isoform X1 [K04348; EC 3.1.3.16]
- SIAH1 (100057532): E3 ubiquitin-protein ligase SIAH1 isoform X2 [K04506; EC 2.3.2.27]
- CCAR2 (100057554): cell cycle and apoptosis regulator protein 2 isoform X1 [K25816]
- MAPK9 (100057961): mitogen-activated protein kinase 9 isoform X1 [K04440; EC 2.7.11.24]
- NKD2 (100057994): protein naked cuticle homolog 2 isoform X1 [K03213]
- CSNK2B (100058658): casein kinase II subunit beta isoform X2 [K03115]
- WNT6 (100058824): protein Wnt-6 isoform X1 [K00445]
- WNT1 (100058859): proto-oncogene Wnt-1 [K03209]
- NLK (100058876): serine/threonine-protein kinase NLK [K04468; EC 2.7.11.24]
- NKD1 (100059048): protein naked cuticle homolog 1 [K03213]
- TCF7L2 (100059146): transcription factor 7-like 2 isoform X1 [K04491]
- WNT5A (100059157): protein Wnt-5a isoform X1 [K00444]
- ZNRF3 (100059173): LOW QUALITY PROTEIN: E3 ubiquitin-protein ligase ZNRF3 [K16273; EC 2.3.2.27]
- SENP2 (100059276): sentrin-specific protease 2 isoform X1 [K03345; EC 3.4.22.68]
- CHD8 (100059337): chromodomain-helicase-DNA-binding protein 8 isoform X1 [K04494; EC 5.6.2.-]
- VANGL1 (100059585): vang-like protein 1 isoform X1 [K04510]
- TLE2 (100059793): transducin-like enhancer protein 2 isoform X1 [K04497]
- TLE6 (100059827): transducin-like enhancer protein 6 isoform X1 [K04497]
- LZTS2 (100060415): leucine zipper putative tumor suppressor 2 isoform X1 [K26471]
- CSNK1A1 (100060556): casein kinase I isoform X2 [K08957; EC 2.7.11.1]
- GSK3B (100061033): glycogen synthase kinase-3 beta isoform X6 [K03083; EC 2.7.11.26]
- WNT9A (100061110): protein Wnt-9a isoform X1 [K01064]
- WNT3A (100061145): protein Wnt-3a [K00312]
- CELSR2 (100061311): cadherin EGF LAG seven-pass G-type receptor 2 isoform X1 [K04601]
- 100061341: groucho [K04497]
- CACYBP (100061486): calcyclin-binding protein isoform X1 [K04507]
- DVL2 (100061612): segment polarity protein dishevelled homolog DVL-2 isoform X1 [K02353]
- FZD9 (100061635): frizzled-9 [K02842]
- RAC1 (100061732): ras-related C3 botulinum toxin substrate 1 isoform X1 [K04392]
- PPP3R1 (100061874): calcineurin subunit B type 1 [K06268]
- TP53 (100062044): cellular tumor antigen p53 [K04451]
- CER1 (100062259): cerberus [K01645]
- PRKCG (100062549): protein kinase C gamma type [K19663; EC 2.7.11.13]
- TLE4 (100062680): transducin-like enhancer protein 4 isoform X1 [K04497]
- PRICKLE3 (100062774): prickle planar cell polarity protein 3 isoform X1 [K04511]
- FZD10 (100062909): frizzled-10 [K02842]
- SKP1 (100062946): S-phase kinase-associated protein 1 [K03094]
- CCDC88C (100063079): protein Daple isoform X1 [K25811]
- CSNK2A2 (100063080): casein kinase II subunit alpha' isoform X1 [K03097; EC 2.7.11.1]
- PRKCA (100063318): protein kinase C alpha type isoform X1 [K02677; EC 2.7.11.13]
- LRP6 (100063409): low-density lipoprotein receptor-related protein 6 isoform X1 [K03068]
- CELSR3 (100063620): cadherin EGF LAG seven-pass G-type receptor 3 isoform X1 [K04602]
- WNT9B (100063730): protein Wnt-9b [K01064]
- WNT2B (100063931): protein Wnt-2b [K00182]
- BAMBI (100063997): BMP and activin membrane-bound inhibitor homolog [K10162]
- CAMK2G (100064138): calcium/calmodulin-dependent protein kinase type II subunit gamma isoform X13 [K04515; EC 2.7.11.17]
- WNT11 (100064184): protein Wnt-11 [K01384]
- PRKACA (100064302): cAMP-dependent protein kinase catalytic subunit alpha isoform X3 [K04345; EC 2.7.11.11]
- MCC (100064404): colorectal mutant cancer protein isoform X2 [K26734]
- DKK2 (100064408): dickkopf-related protein 2 [K02165]
- APC (100064431): adenomatous polyposis coli protein [K02085]
- LGR5 (100064565): leucine-rich repeat-containing G-protein coupled receptor 5 isoform X1 [K04308]
- ROR2 (100064718): tyrosine-protein kinase transmembrane receptor ROR2 isoform X1 [K05123; EC 2.7.10.1]
- SOST (100065060): sclerostin [K16834]
- AXIN1 (100065116): axin-1 isoform X1 [K02157]
- NFATC1 (100065378): nuclear factor of activated T-cells, cytoplasmic 1 isoform X1 [K04446]
- RYK (100065602): tyrosine-protein kinase RYK isoform X1 [K05128; EC 2.7.10.1]
- MAP3K7 (100065841): mitogen-activated protein kinase kinase kinase 7 isoform X2 [K04427; EC 2.7.11.25]
- PRICKLE4 (100066492): prickle-like protein 4 isoform X1 [K04511]
- CCND3 (100066590): G1/S-specific cyclin-D3 isoform X3 [K10152]
- RSPO3 (100067377): R-spondin-3 precursor [K23098]
- TCF7L1 (100067427): transcription factor 7-like 1 [K04490]
- PPP3CA (100067434): serine/threonine-protein phosphatase 2B catalytic subunit alpha isoform isoform X4 [K04348; EC 3.1.3.16]
- JUN (100067469): transcription factor AP-1 [K04448]
- RSPO4 (100067769): R-spondin-4 [K23099]
- CSNK2A1 (100067965): casein kinase II subunit alpha [K03097; EC 2.7.11.1]
- MYC (100068097): myc proto-oncogene protein [K04377]
- FRZB (100068206): secreted frizzled-related protein 3 [K25481]
- CCN4 (100068971): WNT1-inducible-signaling pathway protein 1 isoform X2 [K22471]
- MMP7 (100068985): matrilysin [K01397; EC 3.4.24.23]
- PRKCB (100069215): protein kinase C beta type isoform X1 [K19662; EC 2.7.11.13]
- CREBBP (100069613): CREB-binding protein isoform X1 [K04498; EC 2.3.1.48]
- SFRP2 (100069959): secreted frizzled-related protein 2 [K02176]
- ROR1 (100069962): inactive tyrosine-protein kinase transmembrane receptor ROR1 [K05122; EC 2.7.10.1]
- FBXW11 (100069972): F-box/WD repeat-containing protein 11 isoform X3 [K03362]
- CBY1 (100070115): protein chibby homolog 1 isoform X1 [K23402]
- BTRC (100070200): F-box/WD repeat-containing protein 1A isoform X1 [K03362]
- WNT8B (100070360): protein Wnt-8b [K00714]
- SFRP5 (100070673): secreted frizzled-related protein 5 [K02222]
- CTNND2 (100070792): catenin delta-2 isoform X1 [K23491]
- ANKRD6 (100071064): ankyrin repeat domain-containing protein 6 isoform X1 [K21435]
- WNT16 (100071393): protein Wnt-16 [K01558]
- CAMK2A (100071654): calcium/calmodulin-dependent protein kinase type II subunit alpha isoform X1 [K04515; EC 2.7.11.17]
- WNT4 (100071678): protein Wnt-4 isoform X1 [K00408]
- DKK1 (100071881): dickkopf-related protein 1 precursor [K02165]
- LGR4 (100072305): leucine-rich repeat-containing G-protein coupled receptor 4 [K04309]
- ROCK2 (100072339): rho-associated protein kinase 2 isoform X1 [K17388; EC 2.7.11.39]
- SERPINF1 (100072415): pigment epithelium-derived factor precursor [K19614]
- SIRT1 (100072571): NAD-dependent protein deacetylase sirtuin-1 isoform X2 [K11411; EC 2.3.1.286]
- WNT8A (100072609): protein Wnt-8a isoform X3 [K00714]
- CAMK2D (100072618): calcium/calmodulin-dependent protein kinase type II subunit delta isoform X6 [K04515; EC 2.7.11.17]
- TCF7 (100072786): transcription factor 7 isoform X1 [K02620]
- PPP3CB (100072862): serine/threonine-protein phosphatase 2B catalytic subunit beta isoform isoform X1 [K04348; EC 3.1.3.16]
- LEF1 (100072938): lymphoid enhancer-binding factor 1 isoform X6 [K04492]
- FZD5 (100146215): frizzled-5 [K02375]
- CAMK2B (100146368): calcium/calmodulin-dependent protein kinase type II subunit beta isoform X1 [K04515; EC 2.7.11.17]
- TBL1XR1 (100146880): F-box-like/WD repeat-containing protein TBL1XR1 isoform X1 [K04508]
- APC2 (100147102): adenomatous polyposis coli protein 2 isoform X1 [K02085]
- SOX17 (100147196): transcription factor SOX-17 [K04495]
- DVL1 (100147200): segment polarity protein dishevelled homolog DVL-1 isoform X1 [K02353]
- LRP5 (100147353): low-density lipoprotein receptor-related protein 5 isoform X1 [K03068]
- DVL3 (100147654): segment polarity protein dishevelled homolog DVL-3 isoform X1 [K02353]
- AXIN2 (100630049): axin-2 [K04385]
- CTNNBIP1 (100630146): beta-catenin-interacting protein 1 [K04493]
- FZD7 (102147960): frizzled-7 [K02432]
- PPP3R2 (102148270): calcineurin subunit B type 2 [K06268]
- CCND1 (102149114): G1/S-specific cyclin-D1 [K04503]
- TLE7 (106782939): groucho [K04497]
- FZD1 (106783041): frizzled-1 [K02432]
- 111768287: wingless-type MMTV integration site family, member 7 [K00572]
- FZD8 (111771171): LOW QUALITY PROTEIN: frizzled-8 [K02375]
- CXXC4 (111772602): CXXC-type zinc finger protein 4 isoform X1 [K03344]
- FRAT2 (111773573): GSK-3-binding protein FRAT2 [K03096]
- FRAT1 (111773577): proto-oncogene FRAT1 [K03069]
- WNT10A (111773843): protein Wnt-10a [K01357]

[Compounds on the reference map, across all species]
Calcium cation

[Related pathways]
- MAPK signaling pathway; Cell cycle; p53 signaling pathway; Ubiquitin mediated proteolysis; TGF-beta signaling pathway; Focal adhesion; Adherens junction; Alzheimer disease

[References]
- Hatsell S et al. Beta-catenin and Tcfs in mammary development and cancer. J Mammary Gland Biol Neoplasia 8:145-58 (2003) doi:10.1023/A:1025944723047
- Yang Y. Wnts and wing: Wnt signaling in vertebrate limb development and musculoskeletal morphogenesis. Birth Defects Res Part C Embryo Today 69:305-17 (2003) doi:10.1002/bdrc.10026
- Kalderon D. Similarities between the Hedgehog and Wnt signaling pathways. Trends Cell Biol 12:523-31 (2002) doi:10.1016/S0962-8924(02)02388-7
- Nusse R. Wnts and Hedgehogs: lipid-modified proteins and similarities in signaling mechanisms at the cell surface. Development 130:5297-305 (2003) doi:10.1242/dev.00821
- Jope RS and Johnson GV. The glamour and gloom of glycogen synthase kinase-3. Trends Biochem Sci 29:95-102 (2004) doi:10.1016/j.tibs.2003.12.004
- Veeman MT et al. A second canon. Functions and mechanisms of beta-catenin-independent Wnt signaling. Dev Cell 5:367-77 (2003) doi:10.1016/S1534-5807(03)00266-1
- Sun TQ et al. PAR-1 is a Dishevelled-associated kinase and a positive regulator of Wnt signalling. Nat Cell Biol 3:628-36 (2001) doi:10.1038/35083016
- Saito-Diaz K et al. The way Wnt works: Components and mechanism. Growth Factors 31:1-31 (2013) doi:10.3109/08977194.2012.752737
- Carethers JM. Intersection of transforming growth factor-beta and Wnt signaling pathways in colorectal cancer and metastasis. Gastroenterology 137:33-6 (2009) doi:10.1053/j.gastro.2009.05.011
- Lin Z et al. The pseudoreceptor BMP and activin membrane-bound inhibitor positively modulates Wnt/beta-catenin signaling. J Biol Chem 283:33053-8 (2008) doi:10.1074/jbc.M804039200
- Niehrs C. The complex world of WNT receptor signalling. Nat Rev Mol Cell Biol 13:767-79 (2012) doi:10.1038/nrm3470
- Abou Ziki MD and Mani A. Wnt signaling, a novel pathway regulating blood pressure? State of the art review. Atherosclerosis 262:171-178 (2017) doi:10.1016/j.atherosclerosis.2017.05.001
- He Y et al. delta-Catenin interacts with LEF-1 and negatively regulates its transcriptional activity. Cell Biol Int 39:954-61 (2015) doi:10.1002/cbin.10465
- Esaki N et al. The Daple-CK1epsilon complex regulates Dvl2 phosphorylation and canonical Wnt signaling. Biochem Biophys Res Commun 532:406-413 (2020) doi:10.1016/j.bbrc.2020.08.066
- Yiew NKH et al. A novel role for the Wnt inhibitor APCDD1 in adipocyte differentiation: Implications for diet-induced obesity. J Biol Chem 292:6312-6324 (2017) doi:10.1074/jbc.M116.758078
